Organism: Oribacterium parvum ACB1. Proteins placed by automatic annotation (unreviewed entries).

Member: acyl phosphate:glycerol-3-phosphate acyltransferase (EC 2.3.1.275). Genes: plsY (HMPREF9625_00382, G9WLZ9)
  an acyl phosphate + sn-glycerol 3-phosphate = a 1-acyl-sn-glycero-3-phosphate + phosphate [RHEA:34075]
Member: phosphate acyltransferase (EC 2.3.1.274). Genes: plsX (HMPREF9625_00454, G9WM71)
  a fatty acyl-[ACP] + phosphate = an acyl phosphate + holo-[ACP] [RHEA:42292]

Pathway: phospholipid metabolism (lipid metabolism) in Oribacterium parvum ACB1.
